Organism: Micromonospora rifamycinica. Proteins placed by automatic annotation (unreviewed entries).

Sub-pathway: UDP-N-acetyl-alpha-D-glucosamine from N-acetyl-alpha-D-glucosamine 1-phosphate
Step 1 of 1: UDP-N-acetylglucosamine diphosphorylase (EC 2.7.7.23); glucosamine-1-phosphate N-acetyltransferase (EC 2.3.1.157). Genes: glmU (GA0070623_2953, A0A1C5IX86)
  N-acetyl-alpha-D-glucosamine 1-phosphate + UTP + H(+) = UDP-N-acetyl-alpha-D-glucosamine + diphosphate [RHEA:13509]
  alpha-D-glucosamine 1-phosphate + acetyl-CoA = N-acetyl-alpha-D-glucosamine 1-phosphate + CoA + H(+) [RHEA:13725]

Pathway: UDP-N-acetyl-alpha-D-glucosamine biosynthesis (nucleotide-sugar biosynthesis) in Micromonospora rifamycinica.
